Ubiquinone and other terpenoid-quinone biosynthesis - Ahrensia marina
KEGG pathway amax00130
Organism: Ahrensia marina (Prokaryotes > Bacteria > Alphaproteobacteria > Ahrensia)
Derived from the reference map by orthology, which does not show that the pathway is active here.
Class: Metabolism > Metabolism of cofactors and vitamins

Ubiquinone (UQ), also called coenzyme Q, and plastoquinone (PQ) are electron carriers in oxidative phosphorylation and photosynthesis, respectively. The quinoid nucleus of ubiquinone is derived from the shikimate pathway; 4-hydroxybenzoate is directly formed from chorismate in bacteria, while it can be formed from either chorismate or tyrosine in yeast. The following biosynthesis of terpenoid moiety involves reactions of prenylation, decarboxylation, and three hydroxylations alternating with three methylations. The order of these reactions are somewhat different between bacteria and yeast. Phylloquinone (vitamin K1), menaquinone (vitamin K2), and tocopherol (vitamin E) are fat-soluble vitamins. Phylloquinone is a compound present in all photosynthetic plants serving as a cofactor for photosystem I-mediated electron transport. Menaquinone is an obligatory component of the electron-transfer pathway in bacteria.

## Ubiquinone biosynthesis, prokaryotes, chorismate (+ polyprenyl-PP) => ubiquinol (module M00117, partly present)
1. Chorismate <=> 4-Hydroxybenzoate. Reaction R01302. No gene is listed for this step.
2. 4-Hydroxybenzoate + all-trans-Polyprenyl diphosphate => 4-Hydroxy-3-polyprenylbenzoate. all-trans-Polyprenyl diphosphate + 4-Hydroxybenzoate <=> 4-Hydroxy-3-polyprenylbenzoate + Diphosphate (R05000, EC 2.5.1.39). Catalysed by 4-hydroxybenzoate polyprenyltransferase: ubiA (ABWH92_00525).
3. 4-Hydroxy-3-polyprenylbenzoate => 2-Polyprenylphenol. Reaction R04985. No gene is listed for this step.
4. 2-Polyprenylphenol => 2-Polyprenyl-6-hydroxyphenol. Reaction R08768. No gene is listed for this step.
5. 2-Polyprenyl-6-hydroxyphenol => 2-Polyprenyl-6-methoxyphenol. 2-Polyprenyl-6-hydroxyphenol + S-Adenosyl-L-methionine <=> 2-Polyprenyl-6-methoxyphenol + S-Adenosyl-L-homocysteine (R08769, EC 2.1.1.222). Catalysed by 2-polyprenyl-6-hydroxyphenyl methylase / 3-demethylubiquinone-9 3-methyltransferase: ubiG (ABWH92_05880).
6. 2-Polyprenyl-6-methoxyphenol => 2-Methoxy-6-all-trans-polyprenyl-1,4-benzoquinol. 2-Polyprenyl-6-methoxyphenol + Oxygen <=> 2-Methoxy-6-all-trans-polyprenyl-1,4-benzoquinol + H2O (R12658, EC 1.14.13.-). Catalysed by 2-octaprenyl-6-methoxyphenol hydroxylase: ABWH92_04105, ABWH92_15225.
7. 2-Methoxy-6-all-trans-polyprenyl-1,4-benzoquinol => 5-Methoxy-2-methyl-3-(all-trans-polyprenyl)benzene-1,4-diol. S-Adenosyl-L-methionine + 2-Methoxy-6-all-trans-polyprenyl-1,4-benzoquinol <=> S-Adenosyl-L-homocysteine + 5-Methoxy-2-methyl-3-(all-trans-polyprenyl)benzene-1,4-diol (R09737, EC 2.1.1.201). Catalysed by demethylmenaquinone methyltransferase / 2-methoxy-6-polyprenyl-1,4-benzoquinol methylase: ubiE (ABWH92_03410).
8. 5-Methoxy-2-methyl-3-(all-trans-polyprenyl)benzene-1,4-diol => 3-Demethylubiquinol. Reaction R12067. No gene is listed for this step.
9. 3-Demethylubiquinol => Ubiquinol. S-Adenosyl-L-methionine + 3-Demethylubiquinol <=> S-Adenosyl-L-homocysteine + Ubiquinol (R12657, EC 2.1.1.64). Catalysed by 2-polyprenyl-6-hydroxyphenyl methylase / 3-demethylubiquinone-9 3-methyltransferase: ubiG.

## Further reactions
- Demethylmenaquinol => Menaquinol. Demethylmenaquinol + S-Adenosyl-L-methionine <=> Menaquinol + S-Adenosyl-L-homocysteine (R09736, EC 2.1.1.163). Catalysed by demethylmenaquinone methyltransferase / 2-methoxy-6-polyprenyl-1,4-benzoquinol methylase: ubiE.
- 3-(4-Hydroxyphenyl)pyruvate => Homogentisate. 3-(4-Hydroxyphenyl)pyruvate + Oxygen <=> Homogentisate + CO2 (R02521, EC 1.13.11.27). Catalysed by 4-hydroxyphenylpyruvate dioxygenase: hppD (ABWH92_03760).
- 4-Hydroxybenzoyl-CoA => 4-Hydroxybenzoate. 4-Hydroxybenzoyl-CoA + H2O <=> 4-Hydroxybenzoate + CoA (R01301, EC 3.1.2.23). Catalysed by 4-hydroxybenzoyl-CoA thioesterase: ABWH92_12565.
- 2-Polyprenyl-6-methoxyphenol + Oxygen <=> 2-Polyprenyl-6-methoxy-1,4-benzoquinone + H2O (R08773, EC 1.14.13.-). Catalysed by 2-octaprenyl-6-methoxyphenol hydroxylase: ABWH92_04105, ABWH92_15225.
- 2-Polyprenyl-6-methoxy-1,4-benzoquinone + S-Adenosyl-L-methionine <=> 2-Polyprenyl-3-methyl-6-methoxy-1,4-benzoquinone + S-Adenosyl-L-homocysteine (R08774). Catalysed by demethylmenaquinone methyltransferase / 2-methoxy-6-polyprenyl-1,4-benzoquinol methylase: ubiE.
